A KEGG organism pathway
Organism: Hoeflea sp. IMCC20628 (Prokaryotes > Bacteria > Alphaproteobacteria > Hoeflea)
Derived from the reference map by orthology, which does not show that the pathway is active here.

Reaction sequence 1:
Step 1: Acetyl-CoA <=> Acetyl phosphate. Acetyl-CoA + Orthophosphate <=> CoA + Acetyl phosphate (R00230, EC 2.3.1.8). Catalysed by phosphate acetyltransferase: IMCC20628_01313.
Step 2: Acetyl phosphate <=> Acetate. ATP + Acetate <=> ADP + Acetyl phosphate (R00315, EC 2.7.2.1). Catalysed by acetate kinase: IMCC20628_00272.

Reaction sequence 2 (genes listed for only part of it):
Step 1: Acetyl-CoA => Pyruvate. Reaction R01196 or R10866. No gene is listed for this step.
Step 2: Pyruvate => Phosphoenolpyruvate. ATP + Pyruvate + H2O <=> AMP + Phosphoenolpyruvate + Orthophosphate (R00199, EC 2.7.9.2). Catalysed by pyruvate, water dikinase: IMCC20628_01467. Alternatively: ATP + Pyruvate + Orthophosphate <=> AMP + Phosphoenolpyruvate + Diphosphate (R00206, EC 2.7.9.1). Catalysed by pyruvate, orthophosphate dikinase: IMCC20628_02757.
Step 3: Phosphoenolpyruvate => Oxaloacetate. Reaction R00345. No gene is listed for this step.
  Alternative to steps 2-3: Pyruvate => Oxaloacetate. ATP + Pyruvate + HCO3- <=> ADP + Orthophosphate + Oxaloacetate (R00344, EC 6.4.1.1). Catalysed by pyruvate carboxylase: IMCC20628_04480.
Step 4: Oxaloacetate => (S)-Malate. (S)-Malate + NAD+ <=> Oxaloacetate + NADH + H+ (R00342, EC 1.1.1.37). Catalysed by malate dehydrogenase: IMCC20628_04397.
Step 5: (S)-Malate <=> Fumarate. (S)-Malate <=> Fumarate + H2O (R01082, EC 4.2.1.2). Catalysed by fumarate hydratase, class I: IMCC20628_01454; fumarate hydratase, class II: IMCC20628_03661.
Step 6: Fumarate <=> Succinate. Quinone + Succinate <=> Hydroquinone + Fumarate (R02164, EC 1.3.5.1). Catalysed by succinate dehydrogenase flavoprotein subunit: IMCC20628_04384; succinate dehydrogenase iron-sulfur subunit: IMCC20628_04386; succinate dehydrogenase cytochrome b subunit: IMCC20628_04382; succinate dehydrogenase membrane anchor subunit: IMCC20628_04383.
Step 7: Succinate => Succinyl-CoA. ATP + Succinate + CoA <=> ADP + Orthophosphate + Succinyl-CoA (R00405, EC 6.2.1.5). Catalysed by succinyl-CoA synthetase alpha subunit: IMCC20628_04399; succinyl-CoA synthetase beta subunit: IMCC20628_04398.
Step 8: Succinyl-CoA => 2-Oxoglutarate. Reaction R01197. No gene is listed for this step.
Step 9: 2-Oxoglutarate => Isocitrate. Isocitrate + NADP+ <=> 2-Oxoglutarate + CO2 + NADPH + H+ (R00267, EC 1.1.1.42). Catalysed by isocitrate dehydrogenase: IMCC20628_01578.
Step 10: Isocitrate => cis-Aconitate. Isocitrate <=> cis-Aconitate + H2O (R01900, EC 4.2.1.3). Catalysed by aconitate hydratase A / 2-methylisocitrate dehydratase: IMCC20628_04333.
Step 11: cis-Aconitate => Citrate. Citrate <=> cis-Aconitate + H2O (R01325, EC 4.2.1.3). Catalysed by aconitate hydratase A / 2-methylisocitrate dehydratase: IMCC20628_04333.
Step 12: Citrate => (3S)-Citryl-CoA. Reaction R01322. No gene is listed for this step.
Step 13: (3S)-Citryl-CoA => Oxaloacetate + Acetyl-CoA. Reaction R00354. No gene is listed for this step.

Further reactions:
  Acetyl-CoA => Malonyl-CoA. ATP + Acetyl-CoA + HCO3- <=> ADP + Orthophosphate + Malonyl-CoA (R00742, EC 6.4.1.2). Catalysed by acetyl-CoA carboxylase, biotin carboxylase subunit: IMCC20628_00011, IMCC20628_02284; acetyl-CoA carboxylase carboxyl transferase subunit alpha: IMCC20628_04538; acetyl-CoA carboxylase carboxyl transferase subunit beta: IMCC20628_04186; acetyl-CoA carboxylase biotin carboxyl carrier protein: IMCC20628_00010, IMCC20628_02283.
  (S)-Methylmalonyl-CoA => (R)-Methylmalonyl-CoA. (R)-Methylmalonyl-CoA <=> (S)-Methylmalonyl-CoA (R02765, EC 5.1.99.1). Catalysed by methylmalonyl-CoA/ethylmalonyl-CoA epimerase: IMCC20628_01667.
  (R)-Methylmalonyl-CoA <=> Succinyl-CoA (R00833, EC 5.4.99.2). Catalysed by methylmalonyl-CoA mutase: IMCC20628_03711.
  L-erythro-3-Methylmalyl-CoA => 2-Methylfumaryl-CoA. L-erythro-3-Methylmalyl-CoA <=> 2-Methylfumaryl-CoA + H2O (R05076, EC 4.2.1.148). Catalysed by 2-methylfumaryl-CoA hydratase: IMCC20628_00131.
  Acetoacetyl-CoA => Acetyl-CoA. 2 Acetyl-CoA <=> CoA + Acetoacetyl-CoA (R00238, EC 2.3.1.9). Catalysed by acetyl-CoA C-acetyltransferase: IMCC20628_02654, IMCC20628_03631, IMCC20628_04484.
  Formate + Tetrahydrofolate => 10-Formyltetrahydrofolate. Tetrahydrofolate + Formate + ATP <=> ADP + Orthophosphate + 10-Formyltetrahydrofolate (R00943, EC 6.3.4.3). Catalysed by formate--tetrahydrofolate ligase: IMCC20628_00614.
  10-Formyltetrahydrofolate => 5,10-Methenyltetrahydrofolate. 5,10-Methenyltetrahydrofolate + H2O <=> 10-Formyltetrahydrofolate + H+ (R01655, EC 3.5.4.9). Catalysed by methylenetetrahydrofolate dehydrogenase (NADP+) / methenyltetrahydrofolate cyclohydrolase: 5 (IMCC20628_03432).
  5,10-Methenyltetrahydrofolate => 5,10-Methylenetetrahydrofolate. 5,10-Methylenetetrahydrofolate + NADP+ <=> 5,10-Methenyltetrahydrofolate + NADPH (R01220, EC 1.5.1.5). Catalysed by methylenetetrahydrofolate dehydrogenase (NADP+) / methenyltetrahydrofolate cyclohydrolase: 5.
  5,10-Methylenetetrahydrofolate => 5-Methyltetrahydrofolate. 5-Methyltetrahydrofolate + NAD+ <=> 5,10-Methylenetetrahydrofolate + NADH + H+ (R07168, EC 1.5.1.54). Catalysed by methylenetetrahydrofolate reductase (NADH): IMCC20628_00831, IMCC20628_01023.
  Acetate => Acetyl-CoA. ATP + Acetate + CoA <=> AMP + Diphosphate + Acetyl-CoA (R00235, EC 6.2.1.1). Catalysed by acetyl-CoA synthetase: IMCC20628_04243, IMCC20628_04592.

Compounds on the reference map, across all species:
CO2; Pyruvate; Acetyl-CoA; 2-Oxoglutarate; Acetate; Oxaloacetate; Succinate; Glyoxylate; Formate; Phosphoenolpyruvate; Malonyl-CoA; Succinyl-CoA; Propanoyl-CoA; Tetrahydrofolate; Fumarate; 5,10-Methylenetetrahydrofolate; (S)-Malate; Citrate; 3-Oxopropanoate; Acetyl phosphate; Succinate semialdehyde; 10-Formyltetrahydrofolate; CO; HCO3-; Isocitrate; Acetoacetyl-CoA; cis-Aconitate; 5-Methyltetrahydrofolate; 5,10-Methenyltetrahydrofolate; (3S)-Citryl-CoA; (S)-Methylmalonyl-CoA; Crotonoyl-CoA; Propenoyl-CoA; 4-Hydroxybutanoic acid; (3S)-Citramalyl-CoA; 3-Hydroxypropanoate; (S)-3-Hydroxybutanoyl-CoA; (R)-Methylmalonyl-CoA; L-Malyl-CoA; 3-Hydroxypropionyl-CoA; L-erythro-3-Methylmalyl-CoA; 2-Methylfumaryl-CoA; 4-Hydroxybutyryl-CoA; 3-Methylfumaryl-CoA

Name of this pathway: Carbon fixation pathways in prokaryotes - Hoeflea sp. IMCC20628
KEGG pathway hoe00720
Class: Metabolism > Energy metabolism

Carbon fixation is an important pathway for autotrophs living in various environments. Plants and cyanobacteria fix CO2 as organic compounds using solar energy mainly by the reductive pentose phosphate cycle (also called Calvin cycle, Calvin-Benson cycle, or Calvin-Benson-Bassham cycle). There are, at least, five additional carbon fixation pathways known to exist in autotrophic bacteria and archaea, which differ in reducing compounds, energy source, and oxygen sensitivity of enzymes. (i) The reductive citric acid cycle (Arnon-Buchanan cycle) is found in microaerophiles and anaerobes, such as green sulfur bacteria. In one complete turn of this cycle, four molecules of CO2 are fixed by the enzymes that are sensitive to oxygen, resulting in the production of one molecule of oxaloacetate, which is itself an intermediate of the cycle. (ii) The reductive acetyl-CoA pathway (Wood-Ljungdahl pathway) is found in strictly anaerobic bacteria and archaea (Proteobacteria, Planctomycetes, Spirochaetes, and Euryarchaeota), some of which are methane-forming. A bifunctional enzyme, carbon monoxide dehydrogenase/acetyl-CoA synthase, catalyzes the reactions from CO2 to CO and from CO2 to a methyl group, and then to generate acetyl-CoA. (iii) The 3-hydroxypropionate bicycle is found in some green non-sulphur bacteria of the family Chloroflexaceae. In one complete turn of this bicycle, three molecules of bicarbonate are converted into one molecule of pyruvate. In addition, this bicycle provides the secondary benefit of useful intermediates for biosynthesis: acetyl-CoA, glyoxylate, and succinyl-CoA. (iv) The hydroxypropionate-hydroxybutyrate cycle is found in aerobic Crenarchaeota, Acidianus, Metallosphaera, and Sulfolobales. Some of the intermediates and the carboxylation reactions are the same as in the 3-hydroxypropionate bicycle. One complete turn of this cycle generates two molecules of acetyl-CoA, one of which is reutilized in the the cycle and the other is removed for cell material biosynthesis. (v) The dicarboxylate-hydroxybutyrate cycle was named after its intermediates: succinate (a kind of dicarboxylate) and hydroxybutyrate. This cycle has been found only in Ignicoccus hospitals, a strictly anaerobic hyperthermophilic archaea. Recent genome study suggests that this cycle may exist in Desulfurococcales (to which Ignicoccus belongs) and Thermoproteales (a taxon close to the origin of archaea). The first half of the cycle, from acetyl-CoA to succinate-CoA, corresponds to the reductive citric acid cycle and the latter half of the cycle, from succinate-CoA to two molecules of acetyl-CoA, corresponds to the hydroxypropionate-hydroxybutyrate cycle.

Modules complete in this genome:
  Phosphate acetyltransferase-acetate kinase pathway, acetyl-CoA => acetate (M00579)

Related pathways:
  Carbon fixation by Calvin cycle
